Lipoic acid metabolism - Hymenobacter sediminicola
KEGG pathway hsk00785
Organism: Hymenobacter sediminicola (Prokaryotes > Bacteria > Bacteroidota > Hymenobacter)
Genes are placed on KEGG's reference pathway by orthology. The organism may not use every step.
Only part of this genome's gene assignments is listed here.
Class: Metabolism > Metabolism of cofactors and vitamins

Pyruvate oxidation, pyruvate => acetyl-CoA (module M00307, complete in this genome):
1) Pyruvate + Thiamin diphosphate => 2-(alpha-Hydroxyethyl)thiamine diphosphate. Pyruvate + Thiamin diphosphate <=> 2-(alpha-Hydroxyethyl)thiamine diphosphate + CO2 (R00014, EC 1.2.4.1). Catalysed by pyruvate dehydrogenase E1 component subunit alpha: pdhA (H4317_00095); pyruvate dehydrogenase E1 component subunit beta: H4317_11460.
2) 2-(alpha-Hydroxyethyl)thiamine diphosphate + Enzyme N6-(lipoyl)lysine <=> [Dihydrolipoyllysine-residue acetyltransferase] S-acetyldihydrolipoyllysine + Thiamin diphosphate (R03270, EC 1.2.4.1). Catalysed by pyruvate dehydrogenase E1 component subunit alpha: pdhA; pyruvate dehydrogenase E1 component subunit beta: H4317_11460.
3) [Dihydrolipoyllysine-residue acetyltransferase] S-acetyldihydrolipoyllysine => Acetyl-CoA + Enzyme N6-(dihydrolipoyl)lysine. Acetyl-CoA + Enzyme N6-(dihydrolipoyl)lysine <=> CoA + [Dihydrolipoyllysine-residue acetyltransferase] S-acetyldihydrolipoyllysine (R02569, EC 2.3.1.12). Catalysed by pyruvate dehydrogenase E2 component (dihydrolipoyllysine-residue acetyltransferase): H4317_06740.
Alternative to steps 1-3: Pyruvate => Acetyl-CoA. Pyruvate + CoA + NAD+ <=> Acetyl-CoA + CO2 + NADH + H+ (R00209, EC 1.2.1.104). Catalysed by pyruvate dehydrogenase E1 component subunit alpha: pdhA; pyruvate dehydrogenase E1 component subunit beta: H4317_11460; dihydrolipoyl dehydrogenase: lpdA (H4317_01970), lpdA (H4317_14050); pyruvate dehydrogenase E2 component (dihydrolipoyllysine-residue acetyltransferase): H4317_06740.
4) Enzyme N6-(dihydrolipoyl)lysine <=> Enzyme N6-(lipoyl)lysine. Enzyme N6-(dihydrolipoyl)lysine + NAD+ <=> Enzyme N6-(lipoyl)lysine + NADH + H+ (R07618, EC 1.8.1.4). Catalysed by dihydrolipoyl dehydrogenase: lpdA.

Lipoic acid biosynthesis, plants and bacteria, octanoyl-ACP => dihydrolipoyl-E2/H (module M00881, complete in this genome):
1) Octanoyl-[acp] => [Lipoyl-carrier protein E2]-N6-octanoyl-L-lysine. Octanoyl-[acp] + Lipoyl-carrier protein E2 <=> [Lipoyl-carrier protein E2]-N6-octanoyl-L-lysine + Acyl-carrier protein (R12427, EC 2.3.1.181). Catalysed by lipoyl(octanoyl) transferase: lipB (H4317_17790).
2) [Lipoyl-carrier protein E2]-N6-octanoyl-L-lysine => Enzyme N6-(dihydrolipoyl)lysine. [Lipoyl-carrier protein E2]-N6-octanoyl-L-lysine + [Fe-S] cluster scaffold protein carrying a [4Fe-4S]2+ cluster + 2 S-Adenosyl-L-methionine + 2 Reduced [2Fe-2S] ferredoxin + 8 H+ <=> Enzyme N6-(dihydrolipoyl)lysine + [Fe-S] cluster scaffold protein + 2 Hydrogen sulfide + 4 Fe2+ + 2 L-Methionine + 2 5'-Deoxyadenosine + 2 Oxidized [2Fe-2S] ferredoxin (R12423, EC 2.8.1.8). Catalysed by lipoyl synthase: lipA (H4317_01825).
3) From the substrate of step 1: Octanoyl-[acp] => [Glycine cleavage system H]-N6-octanoyl-L-lysine. Octanoyl-[acp] + Glycine cleavage system H <=> [Glycine cleavage system H]-N6-octanoyl-L-lysine + Acyl-carrier protein (R12428, EC 2.3.1.181). Catalysed by lipoyl(octanoyl) transferase: lipB.
4) [Glycine cleavage system H]-N6-octanoyl-L-lysine => Dihydrolipoylprotein. [Glycine cleavage system H]-N6-octanoyl-L-lysine + [Fe-S] cluster scaffold protein carrying a [4Fe-4S]2+ cluster + 2 S-Adenosyl-L-methionine + 2 Reduced [2Fe-2S] ferredoxin + 8 H+ <=> Dihydrolipoylprotein + [Fe-S] cluster scaffold protein + 2 Hydrogen sulfide + 4 Fe2+ + 2 L-Methionine + 2 5'-Deoxyadenosine + 2 Oxidized [2Fe-2S] ferredoxin (R12424, EC 2.8.1.8). Catalysed by lipoyl synthase: lipA.

Glycine cleavage system (module M00621, complete in this genome):
1) Glycine + Lipoylprotein <=> [Protein]-S8-aminomethyldihydrolipoyllysine + CO2 (R03425, EC 1.4.4.2). Catalysed by glycine cleavage system P protein (glycine dehydrogenase): gcvP (H4317_01845).
2) [Protein]-S8-aminomethyldihydrolipoyllysine + Tetrahydrofolate <=> Dihydrolipoylprotein + 5,10-Methylenetetrahydrofolate + Ammonia (R04125, EC 2.1.2.10). Catalysed by glycine cleavage system T protein (aminomethyltransferase): gcvT (H4317_05370).
3) Dihydrolipoylprotein <=> Lipoylprotein. Dihydrolipoylprotein + NAD+ <=> Lipoylprotein + NADH + H+ (R03815, EC 1.8.1.4). Catalysed by dihydrolipoyl dehydrogenase: lpdA.
4) From the substrate of step 2: Glycine + Tetrahydrofolate => Ammonia + 5,10-Methylenetetrahydrofolate. Glycine + Tetrahydrofolate + NAD+ <=> 5,10-Methylenetetrahydrofolate + Ammonia + CO2 + NADH + H+ (R01221, EC 1.4.1.27). Catalysed by glycine cleavage system P protein (glycine dehydrogenase): gcvP; dihydrolipoyl dehydrogenase: lpdA; glycine cleavage system T protein (aminomethyltransferase): gcvT; glycine cleavage system H protein: gcvH (H4317_02455).

Further reactions:
2-Oxoglutarate + Thiamin diphosphate => 3-Carboxy-1-hydroxypropyl-ThPP. 2-Oxoglutarate + Thiamin diphosphate <=> 3-Carboxy-1-hydroxypropyl-ThPP + CO2 (R00621, EC 1.2.4.2). Catalysed by 2-oxoglutarate dehydrogenase E1 component: H4317_01905.
3-Carboxy-1-hydroxypropyl-ThPP + Enzyme N6-(lipoyl)lysine <=> [Dihydrolipoyllysine-residue succinyltransferase] S-succinyldihydrolipoyllysine + Thiamin diphosphate (R03316, EC 1.2.4.2). Catalysed by 2-oxoglutarate dehydrogenase E1 component: H4317_01905.
Links Thiamin diphosphate + 3-Methyl-2-oxobutanoic acid and 2-Methyl-1-hydroxypropyl-ThPP. 3-Methyl-2-oxobutanoic acid + Thiamin diphosphate <=> 2-Methyl-1-hydroxypropyl-ThPP + CO2 (R07599, EC 1.2.4.4). Catalysed by 2-oxoisovalerate dehydrogenase E1 component: H4317_01795, H4317_09230.
Links 2-Methyl-1-hydroxypropyl-ThPP + Enzyme N6-(lipoyl)lysine and Thiamin diphosphate + [Dihydrolipoyllysine-residue (2-methylpropanoyl)transferase] S-(2-methylpropanoyl)dihydrolipoyllysine. 2-Methyl-1-hydroxypropyl-ThPP + Enzyme N6-(lipoyl)lysine <=> [Dihydrolipoyllysine-residue (2-methylpropanoyl)transferase] S-(2-methylpropanoyl)dihydrolipoyllysine + Thiamin diphosphate (R07600, EC 1.2.4.4). Catalysed by 2-oxoisovalerate dehydrogenase E1 component: H4317_01795, H4317_09230.
Links Thiamin diphosphate + 4-Methyl-2-oxopentanoate and 3-Methyl-1-hydroxybutyl-ThPP. 4-Methyl-2-oxopentanoate + Thiamin diphosphate <=> 3-Methyl-1-hydroxybutyl-ThPP + CO2 (R07601, EC 1.2.4.4). Catalysed by 2-oxoisovalerate dehydrogenase E1 component: H4317_01795, H4317_09230.
Links 3-Methyl-1-hydroxybutyl-ThPP + Enzyme N6-(lipoyl)lysine and Thiamin diphosphate + [Dihydrolipoyllysine-residue (2-methylpropanoyl)transferase] S-(3-methylbutanoyl)dihydrolipoyllysine. 3-Methyl-1-hydroxybutyl-ThPP + Enzyme N6-(lipoyl)lysine <=> [Dihydrolipoyllysine-residue (2-methylpropanoyl)transferase] S-(3-methylbutanoyl)dihydrolipoyllysine + Thiamin diphosphate (R07602, EC 1.2.4.4). Catalysed by 2-oxoisovalerate dehydrogenase E1 component: H4317_01795, H4317_09230.
Links Thiamin diphosphate + (S)-3-Methyl-2-oxopentanoic acid and 2-Methyl-1-hydroxybutyl-ThPP. (S)-3-Methyl-2-oxopentanoic acid + Thiamin diphosphate <=> 2-Methyl-1-hydroxybutyl-ThPP + CO2 (R07603, EC 1.2.4.4). Catalysed by 2-oxoisovalerate dehydrogenase E1 component: H4317_01795, H4317_09230.
Links 2-Methyl-1-hydroxybutyl-ThPP + Enzyme N6-(lipoyl)lysine and Thiamin diphosphate + [Dihydrolipoyllysine-residue (2-methylpropanoyl)transferase] S-(2-methylbutanoyl)dihydrolipoyllysine. 2-Methyl-1-hydroxybutyl-ThPP + Enzyme N6-(lipoyl)lysine <=> [Dihydrolipoyllysine-residue (2-methylpropanoyl)transferase] S-(2-methylbutanoyl)dihydrolipoyllysine + Thiamin diphosphate (R07604, EC 1.2.4.4). Catalysed by 2-oxoisovalerate dehydrogenase E1 component: H4317_01795, H4317_09230.
[Dihydrolipoyllysine-residue succinyltransferase] S-glutaryldihydrolipoyllysine => Enzyme N6-(dihydrolipoyl)lysine + Glutaryl-CoA. Glutaryl-CoA + Enzyme N6-(dihydrolipoyl)lysine <=> CoA + [Dihydrolipoyllysine-residue succinyltransferase] S-glutaryldihydrolipoyllysine (R02571, EC 2.3.1.61). Catalysed by 2-oxoglutarate dehydrogenase E2 component (dihydrolipoamide succinyltransferase): odhB (H4317_01910), H4317_12155.
[Dihydrolipoyllysine-residue succinyltransferase] S-succinyldihydrolipoyllysine => Succinyl-CoA + Enzyme N6-(dihydrolipoyl)lysine. Succinyl-CoA + Enzyme N6-(dihydrolipoyl)lysine <=> CoA + [Dihydrolipoyllysine-residue succinyltransferase] S-succinyldihydrolipoyllysine (R02570, EC 2.3.1.61). Catalysed by 2-oxoglutarate dehydrogenase E2 component (dihydrolipoamide succinyltransferase): odhB, H4317_12155.

Modules complete in this genome:
Glycine cleavage system (M00621)
Pyruvate oxidation, pyruvate => acetyl-CoA (M00307)
Lipoic acid biosynthesis, plants and bacteria, octanoyl-ACP => dihydrolipoyl-E2/H (M00881)
